L-lysine biosynthesis via DAP pathway in Sphingomonas ginsenosidivorax

Class: Amino-acid biosynthesis. Proteins placed by automatic annotation (unreviewed entries).

Sub-pathway: (S)-tetrahydrodipicolinate from L-aspartate
Step 1 of 4: aspartate kinase (EC 2.7.2.4). Genes: FSB78_14630 (A0A5C6UIJ4)
  L-aspartate + ATP = 4-phospho-L-aspartate + ADP [RHEA:23776]
Step 2 of 4: aspartate-semialdehyde dehydrogenase (EC 1.2.1.11). Genes: asd (FSB78_03420, A0A5C6UBS3)
  L-aspartate 4-semialdehyde + phosphate + NADP(+) = 4-phospho-L-aspartate + NADPH + H(+) [RHEA:24284]
Step 3 of 4: 4-hydroxy-tetrahydrodipicolinate synthase (EC 4.3.3.7). Genes: dapA (FSB78_11425, A0A5C6UH23)
  L-aspartate 4-semialdehyde + pyruvate = (2S,4S)-4-hydroxy-2,3,4,5-tetrahydrodipicolinate + H2O + H(+) [RHEA:34171]
Step 4 of 4: 4-hydroxy-tetrahydrodipicolinate reductase (EC 1.17.1.8). Genes: dapB (FSB78_01100, A0A5C6U9N6)
  (S)-2,3,4,5-tetrahydrodipicolinate + NADP(+) + H2O = (2S,4S)-4-hydroxy-2,3,4,5-tetrahydrodipicolinate + NADPH + H(+) [RHEA:35331]
  (S)-2,3,4,5-tetrahydrodipicolinate + NAD(+) + H2O = (2S,4S)-4-hydroxy-2,3,4,5-tetrahydrodipicolinate + NADH + H(+) [RHEA:35323]

Sub-pathway: LL-2,6-diaminopimelate from (S)-tetrahydrodipicolinate (succinylase route)
Step 1 of 3: 2,3,4,5-tetrahydropyridine-2,6-dicarboxylate N-succinyltransferase (EC 2.3.1.117). Genes: dapD (FSB78_13700, A0A5C6UGI1)
  (S)-2,3,4,5-tetrahydrodipicolinate + succinyl-CoA + H2O = (S)-2-succinylamino-6-oxoheptanedioate + CoA [RHEA:17325]
Step 3 of 3: succinyl-diaminopimelate desuccinylase (EC 3.5.1.18). Genes: dapE (FSB78_05375, A0A5C6UE89)
  N-succinyl-(2S,6S)-2,6-diaminopimelate + H2O = (2S,6S)-2,6-diaminopimelate + succinate [RHEA:22608]

Sub-pathway: DL-2,6-diaminopimelate from LL-2,6-diaminopimelate
Step 1 of 1: diaminopimelate epimerase (EC 5.1.1.7). Genes: dapF (FSB78_15430, A0A5C6UL30)
  (2S,6S)-2,6-diaminopimelate = meso-2,6-diaminopimelate [RHEA:15393]

Sub-pathway: L-lysine from DL-2,6-diaminopimelate
Step 1 of 1: diaminopimelate decarboxylase (EC 4.1.1.20). Genes: lysA (FSB78_16815, A0A5C6UHZ8)
  meso-2,6-diaminopimelate + H(+) = L-lysine + CO2 [RHEA:15101]
